Cysteine and methionine metabolism - Kaistella carnis
KEGG pathway ccas00270
Organism: Kaistella carnis (Prokaryotes > Bacteria > Bacteroidota > Kaistella)
Projected from a reference pathway through KEGG orthologs, so not all of it need apply to this organism.
Class: Metabolism > Amino acid metabolism

## Cysteine biosynthesis, serine => cysteine (module M00021, complete in this genome)
(1) L-Serine <=> O-Acetyl-L-serine. L-Serine + Acetyl-CoA <=> O-Acetyl-L-serine + CoA (R00586, EC 2.3.1.30). Catalysed by serine O-acetyltransferase: EIB73_07170, EIB73_09210.
(2) O-Acetyl-L-serine + Hydrogen sulfide => L-Cysteine. O-Acetyl-L-serine + Hydrogen sulfide <=> L-Cysteine + Acetate (R00897, EC 2.5.1.47). Catalysed by cysteine synthase: cysK (EIB73_07175).

## Cysteine biosynthesis, homocysteine + serine => cysteine (module M00338, complete in this genome)
(1) L-Serine + L-Homocysteine => L-Cystathionine. L-Serine + L-Homocysteine <=> L-Cystathionine + H2O (R01290, EC 4.2.1.22). Catalysed by cystathionine beta-synthase: EIB73_02875, EIB73_05195.
(2) L-Cystathionine <=> L-Cysteine. L-Cystathionine + H2O <=> L-Cysteine + Ammonia + 2-Oxobutanoate (R01001, EC 4.4.1.1). Catalysed by cystathionine gamma-lyase: EIB73_06765.

## Methionine degradation (module M00035, partly present)
(1) L-Methionine => S-Adenosyl-L-methionine. Orthophosphate + Diphosphate + S-Adenosyl-L-methionine <=> ATP + L-Methionine + H2O (R00177, EC 2.5.1.6). Catalysed by S-adenosylmethionine synthetase: EIB73_11555.
(2) S-Adenosyl-L-methionine => S-Adenosyl-L-homocysteine. Reaction R04858. No gene is listed for this step.
(3) S-Adenosyl-L-homocysteine => L-Homocysteine. S-Adenosyl-L-homocysteine + H2O <=> Adenosine + L-Homocysteine (R00192, EC 3.13.2.1). Catalysed by adenosylhomocysteinase: EIB73_00165.
(4) L-Serine + L-Homocysteine => L-Cystathionine. Reaction R01290 (EIB73_02875, EIB73_05195), as in step 1 of module M00338.

## Further reactions
L-Aspartate => 4-Phospho-L-aspartate. ATP + L-Aspartate <=> ADP + 4-Phospho-L-aspartate (R00480, EC 2.7.2.4). Catalysed by aspartate kinase: EIB73_13810; bifunctional aspartokinase / homoserine dehydrogenase 1: EIB73_08720.
4-Phospho-L-aspartate => L-Aspartate 4-semialdehyde. L-Aspartate 4-semialdehyde + Orthophosphate + NADP+ <=> 4-Phospho-L-aspartate + NADPH + H+ (R02291, EC 1.2.1.11). Catalysed by aspartate-semialdehyde dehydrogenase: EIB73_09320.
L-Aspartate 4-semialdehyde <=> L-Homoserine. L-Homoserine + NAD+ <=> L-Aspartate 4-semialdehyde + NADH + H+ (R01773, EC 1.1.1.3). Catalysed by bifunctional aspartokinase / homoserine dehydrogenase 1: EIB73_08720.
L-Aspartate 4-semialdehyde <=> L-Homoserine. L-Homoserine + NADP+ <=> L-Aspartate 4-semialdehyde + NADPH + H+ (R01775, EC 1.1.1.3). Catalysed by bifunctional aspartokinase / homoserine dehydrogenase 1: EIB73_08720.
L-Methionine => Methanethiol. L-Methionine + H2O <=> Methanethiol + Ammonia + 2-Oxobutanoate (R00654, EC 4.4.1.11). Catalysed by methionine-gamma-lyase: EIB73_06240.
2-Oxobutanoate <=> (S)-2-Aminobutanoate. (S)-2-Aminobutanoate + 2-Oxoglutarate <=> 2-Oxobutanoate + L-Glutamate (R10991, EC 2.6.1.42). Catalysed by branched-chain amino acid aminotransferase: EIB73_02535, EIB73_09925.
L-Cysteine <=> Pyruvate. L-Cysteine + H2O <=> Hydrogen sulfide + Pyruvate + Ammonia (R00782, EC 4.4.1.1). Catalysed by cystathionine gamma-lyase: EIB73_06765.
3-Sulfino-L-alanine => 3-Sulfinylpyruvate. 3-Sulfino-L-alanine + 2-Oxoglutarate <=> 3-Sulfinylpyruvate + L-Glutamate (R02619, EC 2.6.1.1). Catalysed by aspartate aminotransferase: EIB73_02255, EIB73_02565, EIB73_07760.
L-Cysteine <=> Mercaptopyruvate. L-Cysteine + 2-Oxoglutarate <=> Mercaptopyruvate + Glutamate (R00896, EC 2.6.1.1). Catalysed by aspartate aminotransferase: EIB73_02255, EIB73_02565, EIB73_07760.
L-Cysteate <=> 3-Sulfopyruvate. L-Cysteate + 2-Oxoglutarate <=> 3-Sulfopyruvate + L-Glutamate (R02433, EC 2.6.1.1). Catalysed by aspartate aminotransferase: EIB73_02255, EIB73_02565, EIB73_07760.
L-Cystine => Thiocysteine. L-Cystine + H2O <=> Pyruvate + Ammonia + Thiocysteine (R02408, EC 4.4.1.1). Catalysed by cystathionine gamma-lyase: EIB73_06765.
L-Serine => Dehydroalanine. L-Serine <=> Dehydroalanine + H2O (R00590, EC 4.3.1.17). Catalysed by L-serine dehydratase: EIB73_02015.
O-Phospho-L-serine <=> 3-Phosphonooxypyruvate. O-Phospho-L-serine + 2-Oxoglutarate <=> 3-Phosphonooxypyruvate + L-Glutamate (R04173, EC 2.6.1.52). Catalysed by phosphoserine aminotransferase: serC (EIB73_04260).
3-Phosphonooxypyruvate <=> 3-Phospho-D-glycerate. 3-Phospho-D-glycerate + NAD+ <=> 3-Phosphonooxypyruvate + NADH + H+ (R01513, EC 1.1.1.95). Catalysed by D-3-phosphoglycerate dehydrogenase / 2-oxoglutarate reductase: EIB73_04265, EIB73_11470, EIB73_14940.
O-Phospho-L-serine => L-Cysteine. O-Phospho-L-serine + Hydrogen sulfide <=> L-Cysteine + Orthophosphate (R07274, EC 2.5.1.47). Catalysed by cysteine synthase: cysK.
1-Aminocyclopropane-1-carboxylate => 2-Oxobutanoate. 1-Aminocyclopropane-1-carboxylate + H2O <=> 2-Oxobutanoate + Ammonia (R00997, EC 3.5.99.7). Catalysed by 1-aminocyclopropane-1-carboxylate deaminase: EIB73_07015.
L-Methionine S-oxide => L-Methionine. L-Methionine + Thioredoxin disulfide + H2O <=> L-Methionine S-oxide + Thioredoxin (R02025, EC 1.8.4.14). Catalysed by L-methionine (R)-S-oxide reductase: EIB73_01955.
(2R)-3-Sulfolactate <=> 3-Sulfopyruvate. (2R)-3-Sulfolactate + NAD+ <=> 3-Sulfopyruvate + NADH + H+ (R07136, EC 1.1.1.37). Catalysed by malate dehydrogenase: EIB73_07165.

## Modules complete in this genome
Cysteine biosynthesis, serine => cysteine (M00021)
Cysteine biosynthesis, homocysteine + serine => cysteine (M00338)
